Pathway: O-Antigen nucleotide sugar biosynthesis - Arthrobacter sulfonylureivorans
KEGG pathway asuf00541
Organism: Arthrobacter sulfonylureivorans (Prokaryotes > Bacteria > Actinomycetota > Arthrobacter)
Projected from a reference pathway through KEGG orthologs, so not all of it need apply to this organism.
Class: Metabolism > Glycan biosynthesis and metabolism

dTDP-L-Rha biosynthesis, Glc-1P => dTDP-L-Rha (module M00793, complete in this genome)
(1) D-Glucose 1-phosphate => dTDP-glucose. dTTP + D-Glucose 1-phosphate <=> Diphosphate + dTDP-glucose (R02328, EC 2.7.7.24). Catalysed by glucose-1-phosphate thymidylyltransferase: rfbA (MNQ99_13465).
(2) dTDP-glucose => dTDP-4-oxo-6-deoxy-D-glucose. dTDP-glucose <=> dTDP-4-oxo-6-deoxy-D-glucose + H2O (R06513, EC 4.2.1.46). Catalysed by dTDP-glucose 4,6-dehydratase: rfbB (MNQ99_13470).
(3) dTDP-4-oxo-6-deoxy-D-glucose <=> dTDP-4-dehydro-beta-L-rhamnose (R06514, EC 5.1.3.13). Catalysed by dTDP-4-dehydrorhamnose 3,5-epimerase/reductase: MNQ99_13475.
(4) dTDP-4-dehydro-beta-L-rhamnose => dTDP-L-rhamnose. dTDP-L-rhamnose + NADP+ <=> dTDP-4-dehydro-beta-L-rhamnose + NADPH + H+ (R02777, EC 1.1.1.133). Catalysed by dTDP-4-dehydrorhamnose 3,5-epimerase/reductase: MNQ99_13475.

UDP-ManNAcA biosynthesis, UDP-GlcNAc => UDP-ManNAcA (module M01014, complete in this genome)
(1) UDP-N-acetyl-alpha-D-glucosamine <=> UDP-N-acetyl-D-mannosamine (R00420, EC 5.1.3.14). Catalysed by UDP-N-acetylglucosamine 2-epimerase (non-hydrolysing): wecB (MNQ99_08505).
(2) UDP-N-acetyl-D-mannosamine => UDP-N-acetyl-D-mannosaminouronate. UDP-N-acetyl-D-mannosamine + 2 NAD+ + H2O <=> UDP-N-acetyl-D-mannosaminouronate + 2 NADH + 2 H+ (R03317, EC 1.1.1.336). Catalysed by UDP-N-acetyl-D-mannosaminuronic acid dehydrogenase: wecC (MNQ99_08500).

Further reactions
  UDP-glucose => UDP-glucuronate. UDP-glucose + H2O + 2 NAD+ <=> UDP-glucuronate + 2 NADH + 2 H+ (R00286, EC 1.1.1.22). Catalysed by UDPglucose 6-dehydrogenase: MNQ99_08310, MNQ99_13405.
  N-Acetyl-D-mannosamine 6-phosphate <=> N-Acetylneuraminate 9-phosphate. N-Acetylneuraminate 9-phosphate + Orthophosphate <=> N-Acetyl-D-mannosamine 6-phosphate + Phosphoenolpyruvate + H2O (R04435, EC 2.5.1.56). Catalysed by N-acetylneuraminate synthase: MNQ99_01110.
  UDP-2-acetamido-3-amino-2,3-dideoxy-alpha-D-glucuronate => UDP-2,3-diacetamido-2,3-dideoxy-alpha-D-glucuronate. Acetyl-CoA + UDP-2-acetamido-3-amino-2,3-dideoxy-alpha-D-glucuronate <=> CoA + UDP-2,3-diacetamido-2,3-dideoxy-alpha-D-glucuronate (R10100, EC 2.3.1.201). Catalysed by UDP-2-acetamido-3-amino-2,3-dideoxy-glucuronate N-acetyltransferase: MNQ99_06945.
  N-Acetyl-D-mannosamine => N-Acetylneuraminate. N-Acetylneuraminate + Orthophosphate <=> N-Acetyl-D-mannosamine + Phosphoenolpyruvate + H2O (R01804, EC 2.5.1.56). Catalysed by N-acetylneuraminate synthase: MNQ99_01110.
  D-Mannose 1-phosphate <=> GDP-mannose. GTP + D-Mannose 1-phosphate <=> Diphosphate + GDP-mannose (R00885, EC 2.7.7.13). Catalysed by mannose-1-phosphate guanylyltransferase: MNQ99_14070.
  D-Glucose 1-phosphate <=> UDP-glucose. UTP + D-Glucose 1-phosphate <=> Diphosphate + UDP-glucose (R00289, EC 2.7.7.9). Catalysed by UTP--glucose-1-phosphate uridylyltransferase: galU (MNQ99_05930), galU (MNQ99_08545).
  N-Acetyl-alpha-D-glucosamine 1-phosphate => UDP-N-acetyl-alpha-D-glucosamine. UTP + N-Acetyl-alpha-D-glucosamine 1-phosphate <=> Diphosphate + UDP-N-acetyl-alpha-D-glucosamine (R00416, EC 2.7.7.23). Catalysed by bifunctional UDP-N-acetylglucosamine pyrophosphorylase / glucosamine-1-phosphate N-acetyltransferase: glmU (MNQ99_13585).

Other genes on the map
  galE (MNQ99_06425): UDP-glucose 4-epimerase GalE [K01784; EC 5.1.3.2]
  manA (MNQ99_13795): mannose-6-phosphate isomerase, class I [K01809; EC 5.3.1.8]
  MNQ99_13365: phospho-sugar mutase [K01840; EC 5.4.2.8]
  manB (MNQ99_16230): phosphomannomutase/phosphoglucomutase [K01840; EC 5.4.2.8]

Modules complete in this genome
  dTDP-L-Rha biosynthesis, Glc-1P => dTDP-L-Rha (M00793)
  UDP-ManNAcA biosynthesis, UDP-GlcNAc => UDP-ManNAcA (M01014)
